Glyoxylate cycle in Nakamurella panacisegetis

Class: Carbohydrate metabolism. Proteins placed by automatic annotation (unreviewed entries).

Sub-pathway: (S)-malate from isocitrate
Step 2 of 2: malate synthase (EC 2.3.3.9). Genes: SAMN04515671_0813 (A0A1H0J8F1)
  glyoxylate + acetyl-CoA + H2O = (S)-malate + CoA + H(+) [RHEA:18181]
